Isopentenyl diphosphate biosynthesis via mevalonate pathway in Trichoderma reesei QM6a

Class: Isoprenoid biosynthesis. Proteins placed by automatic annotation (unreviewed entries).

Sub-pathway: isopentenyl diphosphate from (R)-mevalonate
Step 1 of 3: mevalonate kinase (EC 2.7.1.36). Genes: TRIREDRAFT_121374 (G0RGP4)
  (R)-mevalonate + ATP = (R)-5-phosphomevalonate + ADP + H(+) [RHEA:17065]
Step 2 of 3: phosphomevalonate kinase (EC 2.7.4.2). Genes: TRIREDRAFT_74711 (G0RAW4)
  (R)-5-phosphomevalonate + ATP = (R)-5-diphosphomevalonate + ADP [RHEA:16341]
Step 3 of 3: diphosphomevalonate decarboxylase (EC 4.1.1.33). Genes: TRIREDRAFT_22798 (G0RPA8)
  (R)-5-diphosphomevalonate + ATP = isopentenyl diphosphate + ADP + CO2 + phosphate [RHEA:23732]

Not placed at a step:
Other members. Genes: TRIREDRAFT_55837 (G0R9T3)
